# Bacterial secretion system - Francisella cf. novicida Fx1
KEGG pathway fcf03070
Organism: Francisella cf. novicida Fx1 (Prokaryotes > Bacteria > other Gammaproteobacteria > Francisella)
Projected from a reference pathway through KEGG orthologs, so not all of it need apply to this organism.
Class: Environmental Information Processing > Membrane transport

[Genes]
  FNFX1_1744: outer membrane efflux protein, tolC precursor [K12340]
  FNFX1_0805: hypothetical protein [K11003]
  FNFX1_0802: ABC-type bacteriocin/lantibiotic exporter [K11004]
  FNFX1_1141: Protein-export membrane protein SecD [K03072]
  FNFX1_1140: Protein-export membrane protein SecF [K03074]
  FNFX1_1613: Preprotein translocase subunit SecE [K03073]
  FNFX1_1670: Preprotein translocase subunit SecG [K03075]
  FNFX1_0263: Preprotein translocase secY subunit [K03076]
  FNFX1_1142: Preprotein translocase subunit YajC [K03210]
  FNFX1_0063: OxaI/YidC membrane insertion protein [K03217]
  FNFX1_0679: Protein export cytoplasm protein SecA ATPase RNA helicase [K03070; EC 7.4.2.8]
  FNFX1_1631: Signal recognition particle receptor protein FtsY (alpha subunit) [K03110]
  FNFX1_1539: Protein export cytoplasm chaperone protein (SecB, maintains protein to be exported in unfolded state) [K03071]
  FNFX1_0113: Protein export cytoplasm chaperone protein (SecB, maintains protein to be exported in unfolded state) [K03071]
  FNFX1_0852: Signal recognition particle, subunit Ffh SRP54 [K03106; EC 3.6.5.4]
